Organism: Olea europaea
Source: MapMan bin assignment (PLAZA 5.0)

Genes assigned to this bin (2):
- Oeu061884.1
- Oeu014976.1

MapMan bin: Phytohormone action > ethylene > perception and signal transduction > signal modulator (ARGOS)
Identifier: 11.5.2.4
Parent bin: Phytohormone action > ethylene > perception and signal transduction
